4-aminobutanoate degradation in Loxodonta africana

Class: Amino-acid degradation. Proteins placed by automatic annotation (unreviewed entries).

Member: succinate-semialdehyde dehydrogenase (NAD(+)) (EC 1.2.1.24); succinate-semialdehyde dehydrogenase [NAD(P)(+)] (EC 1.2.1.16). Genes: ENSLAFG00000006580.2 (G3SYF3)
  succinate semialdehyde + NAD(+) + H2O = succinate + NADH + 2 H(+) [RHEA:13217]
